Alanine, aspartate and glutamate metabolism - Priestia koreensis
KEGG pathway pks00250
Organism: Priestia koreensis (Prokaryotes > Bacteria > Bacilli > Priestia)
Genes are placed on KEGG's reference pathway by orthology. The organism may not use every step.
Class: Metabolism > Amino acid metabolism

[GABA (gamma-Aminobutyrate) shunt (module M00027, partly present)]
(1) L-Glutamate => 4-Aminobutanoate. Reaction R00261. No gene is listed for this step.
(2) 4-Aminobutanoate <=> Succinate semialdehyde. 4-Aminobutanoate + 2-Oxoglutarate <=> Succinate semialdehyde + L-Glutamate (R01648, EC 2.6.1.19). Catalysed by 4-aminobutyrate aminotransferase: IE339_13975.
(3) Succinate semialdehyde => Succinate. Succinate semialdehyde + NAD+ + H2O <=> Succinate + NADH + H+ (R00713, EC 1.2.1.16). Catalysed by succinate-semialdehyde dehydrogenase / glutarate-semialdehyde dehydrogenase: IE339_12140, IE339_21775. Alternatively: Succinate semialdehyde + NADP+ + H2O <=> Succinate + NADPH + H+ (R00714, EC 1.2.1.16, 1.2.1.79). Catalysed by succinate-semialdehyde dehydrogenase / glutarate-semialdehyde dehydrogenase: IE339_12140, IE339_21775.

[Further reactions]
L-Glutamate <=> Ammonia + 2-Oxoglutarate. L-Glutamate + NAD+ + H2O <=> 2-Oxoglutarate + Ammonia + NADH + H+ (R00243, EC 1.4.1.2). Catalysed by glutamate dehydrogenase: IE339_18040.
L-Glutamate <=> Ammonia + 2-Oxoglutarate. L-Glutamate + NADP+ + H2O <=> 2-Oxoglutarate + Ammonia + NADPH + H+ (R00248, EC 1.4.1.13). Catalysed by glutamate synthase (NADPH) large chain: IE339_02650; glutamate synthase (NADPH) small chain: IE339_18430.
L-Glutamine + 2-Oxoglutarate => L-Glutamate. 2 L-Glutamate + NADP+ <=> L-Glutamine + 2-Oxoglutarate + NADPH + H+ (R00114, EC 1.4.1.13). Catalysed by glutamate synthase (NADPH) large chain: IE339_02650; glutamate synthase (NADPH) small chain: IE339_18430.
L-Glutamate => L-Glutamine. ATP + L-Glutamate + Ammonia <=> ADP + Orthophosphate + L-Glutamine (R00253, EC 6.3.1.2). Catalysed by glutamine synthetase: glnA (IE339_16590).
L-Glutamine => Ammonia + L-Glutamate. L-Glutamine + H2O <=> L-Glutamate + Ammonia (R00256, EC 3.5.1.2, 6.3.5.5). Catalysed by carbamoyl-phosphate synthase large subunit: IE339_03735, carB (IE339_17520); carbamoyl-phosphate synthase small subunit: IE339_03730, carA (IE339_17525); phosphoribosylformylglycinamidine synthase subunit PurQ / glutaminase: purQ (IE339_01500).
L-Glutamine => Carbamoyl phosphate. 2 ATP + L-Glutamine + HCO3- + H2O <=> 2 ADP + Orthophosphate + L-Glutamate + Carbamoyl phosphate (R00575, EC 6.3.5.5). Catalysed by carbamoyl-phosphate synthase large subunit: IE339_03735, carB; carbamoyl-phosphate synthase small subunit: IE339_03730, carA.
2-Oxoglutaramate => 2-Oxoglutarate. 2-Oxoglutaramate + H2O <=> 2-Oxoglutarate + Ammonia (R00269, EC 3.5.1.3). Catalysed by omega-amidase: IE339_04940.
L-Glutamine => D-Glucosamine 6-phosphate. L-Glutamine + D-Fructose 6-phosphate <=> L-Glutamate + D-Glucosamine 6-phosphate (R00768, EC 2.6.1.16). Catalysed by glutamine---fructose-6-phosphate transaminase (isomerizing): glmS (IE339_01010).
L-Glutamine => 5-Phosphoribosylamine. 5-Phosphoribosylamine + Diphosphate + L-Glutamate <=> L-Glutamine + 5-Phospho-alpha-D-ribose 1-diphosphate + H2O (R01072, EC 2.4.2.14). Catalysed by amidophosphoribosyltransferase: IE339_01510.
(S)-1-Pyrroline-5-carboxylate <=> L-Glutamate. (S)-1-Pyrroline-5-carboxylate + NAD+ + 2 H2O <=> L-Glutamate + NADH + H+ (R00707, EC 1.2.1.88). Catalysed by 1-pyrroline-5-carboxylate dehydrogenase: pruA (IE339_01590).
(S)-1-Pyrroline-5-carboxylate <=> L-Glutamate. (S)-1-Pyrroline-5-carboxylate + NADP+ + 2 H2O <=> L-Glutamate + NADPH + H+ (R00708, EC 1.2.1.88). Catalysed by 1-pyrroline-5-carboxylate dehydrogenase: pruA.
Pyruvate => L-Alanine. L-Alanine + NAD+ + H2O <=> Pyruvate + Ammonia + NADH + H+ (R00396, EC 1.4.1.1). Catalysed by alanine dehydrogenase: ald (IE339_20500), ald (IE339_23065).
2-Oxosuccinamate => Oxaloacetate. 2-Oxosuccinamate + H2O <=> Oxaloacetate + Ammonia (R00348, EC 3.5.1.3). Catalysed by omega-amidase: IE339_04940.
L-Aspartate <=> Oxaloacetate. L-Aspartate + 2-Oxoglutarate <=> Oxaloacetate + L-Glutamate (R00355, EC 2.6.1.1). Catalysed by aspartate aminotransferase: IE339_05825.
L-Aspartate => Oxaloacetate. L-Aspartate + H2O + Oxygen <=> Oxaloacetate + Ammonia + Hydrogen peroxide (R00357, EC 1.4.3.16). Catalysed by L-aspartate oxidase: nadB (IE339_19665).
L-Asparagine => L-Aspartate. L-Asparagine + H2O <=> L-Aspartate + Ammonia (R00485, EC 3.5.1.1). Catalysed by L-asparaginase: IE339_18030.
L-Aspartate => Fumarate. L-Aspartate <=> Fumarate + Ammonia (R00490, EC 4.3.1.1). Catalysed by aspartate ammonia-lyase: aspA (IE339_06000).
L-Aspartate <=> L-Asparagine. ATP + L-Aspartate + L-Glutamine + H2O <=> AMP + Diphosphate + L-Asparagine + L-Glutamate (R00578, EC 6.3.5.4). Catalysed by asparagine synthase (glutamine-hydrolysing): asnB (IE339_03590).
L-Aspartate => N6-(1,2-Dicarboxyethyl)-AMP. GTP + IMP + L-Aspartate <=> GDP + Orthophosphate + N6-(1,2-Dicarboxyethyl)-AMP (R01135, EC 6.3.4.4). Catalysed by adenylosuccinate synthase: IE339_23530.
N6-(1,2-Dicarboxyethyl)-AMP => Fumarate. N6-(1,2-Dicarboxyethyl)-AMP <=> Fumarate + AMP (R01083, EC 4.3.2.2). Catalysed by adenylosuccinate lyase: purB (IE339_01485).
L-Aspartate => N-Carbamoyl-L-aspartate. Carbamoyl phosphate + L-Aspartate <=> Orthophosphate + N-Carbamoyl-L-aspartate (R01397, EC 2.1.3.2). Catalysed by aspartate carbamoyltransferase catalytic subunit: IE339_17535.
L-Aspartate => N-(L-Arginino)succinate. ATP + L-Citrulline + L-Aspartate <=> AMP + Diphosphate + N-(L-Arginino)succinate (R01954, EC 6.3.4.5). Catalysed by argininosuccinate synthase: IE339_20515.
N-(L-Arginino)succinate => Fumarate. N-(L-Arginino)succinate <=> Fumarate + L-Arginine (R01086, EC 4.3.2.1). Catalysed by argininosuccinate lyase: argH (IE339_11880), argH (IE339_20510).

[Compounds on the reference map, across all species]
Ammonia; Pyruvate; L-Glutamate; 2-Oxoglutarate; Oxaloacetate; L-Alanine; Succinate; L-Aspartate; L-Glutamine; Fumarate; L-Asparagine; Citrate; Carbamoyl phosphate; Succinate semialdehyde; 4-Aminobutanoate; D-Glucosamine 6-phosphate; D-Aspartate; N-Carbamoyl-L-aspartate; 2-Oxoglutaramate; N-Acetyl-L-aspartate; 2-Oxosuccinamate; 5-Phosphoribosylamine; N-(L-Arginino)succinate; N6-(1,2-Dicarboxyethyl)-AMP; (S)-1-Pyrroline-5-carboxylate; N-Acetylaspartylglutamate; beta-Citryl-L-glutamate; N-Acetylaspartylglutamylglutamate

[Related pathways]
Glycolysis / Gluconeogenesis; Citrate cycle (TCA cycle); Arginine biosynthesis; Purine metabolism; Pyrimidine metabolism; Glycine, serine and threonine metabolism; Monobactam biosynthesis; Lysine biosynthesis; Arginine and proline metabolism; Histidine metabolism; beta-Alanine metabolism; Cyanoamino acid metabolism; D-Amino acid metabolism; Glutathione metabolism; Amino sugar and nucleotide sugar metabolism; Pyruvate metabolism; Glyoxylate and dicarboxylate metabolism; Butanoate metabolism; C5-Branched dibasic acid metabolism; Nicotinate and nicotinamide metabolism; Pantothenate and CoA biosynthesis; Porphyrin metabolism; Nitrogen metabolism
